Oxidative phosphorylation in Camphora micrantha

Class: Energy metabolism. Proteins placed by automatic annotation (unreviewed entries).

Member: cytochrome-c oxidase (EC 7.1.1.9). Genes: CKAN_01424700 (A0A443P3L8)
  4 Fe(II)-[cytochrome c] + O2 + 8 H(+)(in) = 4 Fe(III)-[cytochrome c] + 2 H2O + 4 H(+)(out) [RHEA:11436]
